Pectin degradation in Ancylomarina euxina

Class: Glycan metabolism. Proteins placed by automatic annotation (unreviewed entries).

Sub-pathway: 2-dehydro-3-deoxy-D-gluconate from pectin
Step 4 of 5: 5-dehydro-4-deoxy-D-glucuronate isomerase (EC 5.3.1.17). Genes: kduI (DWB61_12090, A0A425XZ67)
  5-dehydro-4-deoxy-D-glucuronate = 3-deoxy-D-glycero-2,5-hexodiulosonate [RHEA:23896]
